Fatty acid beta-oxidation in Rhizopus azygosporus

Class: Lipid metabolism. Proteins placed by automatic annotation (unreviewed entries).

Member: enoyl-CoA hydratase 2 (EC 4.2.1.119); (3R)-hydroxyacyl-CoA dehydrogenase (EC 1.1.1.n12). Genes: CU097_009014 (A0A367K1Z5)
  a (3R)-3-hydroxyacyl-CoA = a (2E)-enoyl-CoA + H2O [RHEA:26526]
  a (3R)-3-hydroxyacyl-CoA + NAD(+) = a 3-oxoacyl-CoA + NADH + H(+) [RHEA:32711]
Other members. Genes: CU097_015540 (A0A367KAW0)
